Spermine biosynthesis

Organism: Arachis ipaensis
Source: Plant Reactome R-AIP-1119317; GO: spermine biosynthetic process (GO:0006597)

Inferred computationally, by protein orthology, from the curated rice pathway; names of forms and residue numbers follow that pathway's proteins.

Parent pathway: Amine and polyamine biosynthesis

Steps in order:

Step 1: Adenosylmethionine decarboxylase
Equation: AdoMet => CO2 + dc-AdoMet
Takes place in: cytosol
Catalyst: Homologues of adenosinemethionine decarboxylase (LOC_Os04g42090), adenosylmethionine decarboxylase activity (EC 4.1.1.50)
Where:
  AdoMet = S-adenosyl-L-methionine zwitterion
  dc-AdoMet = S-adenosylmethioninaminium
  Homologues of adenosinemethionine decarboxylase (LOC_Os04g42090) = any of Araip.6VN5N, Araip.24S3M, Araip.PG020
Followed by: step 2
Leads on, in another pathway, to: Spermidine synthase (in Spermidine biosynthesis)

Step 2: Spermine synthase
Equation: dc-AdoMet + SPM => 5'-methylthioadenosine + SPN
Takes place in: cytosol
Catalyst: Homologues of spermidine synthase (LOC_OS06G33710.1), spermine synthase activity (EC 2.5.1.22)
Where:
  SPM = spermidine(3+)
  5'-methylthioadenosine = 5'-S-methyl-5'-thioadenosine
  SPN = spermine(4+)
  Homologues of spermidine synthase (LOC_OS06G33710.1) = any of Araip.D20IA, Araip.81TFR

Genes (5): Araip.24S3M, Araip.6VN5N, Araip.81TFR, Araip.D20IA, Araip.PG020